Riboflavin/FAD biosynthesis in Candidatus Schneideria nysicola

Genome GCF_019923565.1 (Gammaproteobacteria); 7 of 12 orthologous groups present.

- ribA, GTP cyclohydrolase II (COG0807; EC 3.5.4.25): KEC37_RS01555 (WP_223139436.1, 197 aa)
  GTP + 4 H2O = 2,5-diamino-6-hydroxy-4-(5-phosphoribosylamino)-pyrimidine + formate + 2 phosphate + 3 H(+)
- RibD1, Diaminohydroxyphosphoribosylaminopyrimidine deaminase (COG0117; EC 3.5.4.26): KEC37_RS01185 (WP_223138894.1, 381 aa)
  2,5-diamino-6-hydroxy-4-(5-phosphoribosylamino)-pyrimidine + H2O + H(+) = 5-amino-6-(5-phospho-D-ribosylamino)uracil + NH4(+)
- RibD2, 5-amino-6-(5-phosphoribosylamino)uracil reductase (COG1985; EC 1.1.1.193): KEC37_RS01185 (WP_223138894.1, 381 aa)
  5-amino-6-(5-phospho-D-ribitylamino)uracil + NADP(+) = 5-amino-6-(5-phospho-D-ribosylamino)uracil + NADPH + H(+)
- RibB, 3,4-dihydroxy-2-butanone 4-phosphate synthase (COG0108; EC 4.1.99.12): KEC37_RS01700 (WP_223138437.1, 222 aa)
  D-ribulose 5-phosphate = (2S)-2-hydroxy-3-oxobutyl phosphate + formate + H(+)
- RibE, 6,7-dimethyl-8-ribityllumazine synthase (COG0054; EC 2.5.1.78): KEC37_RS01180 (WP_223139749.1, 156 aa)
  (2S)-2-hydroxy-3-oxobutyl phosphate + 5-amino-6-(D-ribitylamino)uracil = 6,7-dimethyl-8-(1-D-ribityl)lumazine + phosphate + 2 H2O + H(+)
- RibC, Riboflavin synthase (COG0307; EC 2.5.1.9): KEC37_RS00375 (WP_223139650.1, 202 aa)
  2 6,7-dimethyl-8-(1-D-ribityl)lumazine + H(+) = 5-amino-6-(D-ribitylamino)uracil + riboflavin
- RibF1, FAD synthase (COG0196; EC 2.7.7.2): KEC37_RS00035 (WP_223139604.1, 315 aa)
  FMN + ATP + H(+) = FAD + diphosphate
Not found in this genome: gch3 (COG2429), ArfB (COG1402), RibCA (COG1731), RifK (COG1339), RibL (COG0615)
